Organism: Zea mays CML247
Source: MaizeGDB_E2P2_CML247 E2P2 pathway table (computationally predicted pathway/genome database)

Steps:
1. S-adenosyl-L-methionine + (indol-3-yl)acetate => methyl (indol-3-yl)acetate + S-adenosyl-L-homocysteine (EC 2.1.1.278)
   no enzyme is linked to this step in the database
   follows step 2
2. methyl (indol-3-yl)acetate + H2O => (indol-3-yl)acetate + methanol (EC 3.1.1.1)
   enzyme: carboxylesterase, encoded by Zm00023ab009250, Zm00023ab011960, Zm00023ab039470, Zm00023ab039530, Zm00023ab039550, Zm00023ab041620, Zm00023ab050800, Zm00023ab068940, Zm00023ab093940, Zm00023ab097050, Zm00023ab102120, Zm00023ab104100, Zm00023ab104180, Zm00023ab115230, Zm00023ab115240, Zm00023ab120330, Zm00023ab120350, Zm00023ab122650, Zm00023ab122900, Zm00023ab122910, Zm00023ab123020, Zm00023ab127050, Zm00023ab127070, Zm00023ab127890, Zm00023ab135250, Zm00023ab148370, Zm00023ab149500, Zm00023ab151170, Zm00023ab153000, Zm00023ab168440, Zm00023ab185110, Zm00023ab185230, Zm00023ab187970, Zm00023ab201000, Zm00023ab207760, Zm00023ab209910, Zm00023ab218340, Zm00023ab219180, Zm00023ab231510, Zm00023ab235280, Zm00023ab244910, Zm00023ab245650, Zm00023ab251950, Zm00023ab279720, Zm00023ab279730, Zm00023ab279790, Zm00023ab284070, Zm00023ab286440, Zm00023ab293610, Zm00023ab296480, Zm00023ab296630, Zm00023ab296640, Zm00023ab296650, Zm00023ab301150, Zm00023ab303170, Zm00023ab309140, Zm00023ab309180, Zm00023ab309200, Zm00023ab309210, Zm00023ab309240, Zm00023ab317770, Zm00023ab318980, Zm00023ab324670, Zm00023ab324880, Zm00023ab324900, Zm00023ab324910, Zm00023ab324940, Zm00023ab324950, Zm00023ab324960, Zm00023ab324970, Zm00023ab336700, Zm00023ab338720, Zm00023ab338730, Zm00023ab338760, Zm00023ab338780, Zm00023ab338790, Zm00023ab346050, Zm00023ab346120, Zm00023ab346130, Zm00023ab348640, Zm00023ab348650, Zm00023ab348660, Zm00023ab348680, Zm00023ab348690, Zm00023ab348750, Zm00023ab352640, Zm00023ab360130, Zm00023ab360400, Zm00023ab361350, Zm00023ab361360, Zm00023ab376460, Zm00023ab383900, Zm00023ab387580, Zm00023ab387630, Zm00023ab394140, Zm00023ab409240, Zm00023ab436100

Genes (97): Zm00023ab009250, Zm00023ab011960, Zm00023ab039470, Zm00023ab039530, Zm00023ab039550, Zm00023ab041620, Zm00023ab050800, Zm00023ab068940, Zm00023ab093940, Zm00023ab097050, Zm00023ab102120, Zm00023ab104100, Zm00023ab104180, Zm00023ab115230, Zm00023ab115240, Zm00023ab120330, Zm00023ab120350, Zm00023ab122650, Zm00023ab122900, Zm00023ab122910, Zm00023ab123020, Zm00023ab127050, Zm00023ab127070, Zm00023ab127890, Zm00023ab135250, Zm00023ab148370, Zm00023ab149500, Zm00023ab151170, Zm00023ab153000, Zm00023ab168440, Zm00023ab185110, Zm00023ab185230, Zm00023ab187970, Zm00023ab201000, Zm00023ab207760, Zm00023ab209910, Zm00023ab218340, Zm00023ab219180, Zm00023ab231510, Zm00023ab235280, Zm00023ab244910, Zm00023ab245650, Zm00023ab251950, Zm00023ab279720, Zm00023ab279730, Zm00023ab279790, Zm00023ab284070, Zm00023ab286440, Zm00023ab293610, Zm00023ab296480, Zm00023ab296630, Zm00023ab296640, Zm00023ab296650, Zm00023ab301150, Zm00023ab303170, Zm00023ab309140, Zm00023ab309180, Zm00023ab309200, Zm00023ab309210, Zm00023ab309240, Zm00023ab317770, Zm00023ab318980, Zm00023ab324670, Zm00023ab324880, Zm00023ab324900, Zm00023ab324910, Zm00023ab324940, Zm00023ab324950, Zm00023ab324960, Zm00023ab324970, Zm00023ab336700, Zm00023ab338720, Zm00023ab338730, Zm00023ab338760, Zm00023ab338780, Zm00023ab338790, Zm00023ab346050, Zm00023ab346120, Zm00023ab346130, Zm00023ab348640, Zm00023ab348650, Zm00023ab348660, Zm00023ab348680, Zm00023ab348690, Zm00023ab348750, Zm00023ab352640, Zm00023ab360130, Zm00023ab360400, Zm00023ab361350, Zm00023ab361360, Zm00023ab376460, Zm00023ab383900, Zm00023ab387580, Zm00023ab387630, Zm00023ab394140, Zm00023ab409240, Zm00023ab436100

The pathway described above is: methyl indole-3-acetate interconversion

Identifier: PWY0A-6303
Synonyms: MeIAA interconversion; Methyl IAA biosynthesis; MeIAA biosynthesis
Pathway class: Auxin Biosynthesis
Linked pathways: (indol-3-yl)acetate -> indole-3-acetate biosynthesis II
Evidence in the reference record: experimental
References: PMID 16169896, 18467465, 19369216

Summary (from the reference record of this pathway):
Indole-3-acetic acid (IAA) is an abundant form of the potent phytohormone auxin. It affects many aspects of plant growth and development and also participates in responses to biotic and abiotic stimuli [PMID 15749753, 18541211]. IAA can be conjugated to a number of small molecules, including sugars and amino acids and it can be modified with additional functional groups, including a methyl group. All of these additions, including methylation, can affect the biological activity and biochemical properties of this important hormone [PMID 15749753]. The biological relevance of methyl IAA (MeIAA) is still under investigation. The addition of a methyl group to IAA converts it from an acid to a nonpolar compound and should enable it to cross membranes more easily. [PMID 18467465]. Some experiments suggest that MeIAA is an inactive form of IAA [PMID 18467465]. On the other hand, several studies have shown that the exogenous application of MeIAA can cause auxin-like phenotypic changes in plants, and, in some cases, the phenotypes are even stronger than when IAA is applied directly [PMID 16169896, 17926040]. Therefore, if MeIAA is inactive, this suggests that plants must have adequate levels of MeIAA methylesterase activity to convert exogenously applied MeIAA to IAA. Endogenous MeIAA, like methyl salicylate [PMID 17916738], may be a transport form of the hormone that is moved from its site of production to a site of auxin activity and then transformed into active IAA by methylesterases [PMID 18467465]. MeIAA is difficult to detect in plants [PMID 16169896, 18467465], and this compound only accumulates at very low levels in Arabidopsis [PMID 18367217] however it has been observed in a number of plant species (catalogued in KNApSAcK). In addition, the phenotypic effects caused by changes the levels of IAMT or MES activity in plants argue that this pathway is important for normal plant growth and development [PMID 16169896, 18467465]. Additional work will be needed to clarify the biological role of MeIAA and to identify the taxonomic distribution of this pathway that can reversibly methylate an important regulator of plant growth, development, and environmental response. Please note: Neither MeIAA nor MeIAA methylesterase activity have been experimentally verified in Populus trichocarpa or Picea glauca even though both have active IAA methyltransferases [PMID 17499822, 19369216]. However, it seems likely that the back reaction occurs. Notably, Populus trichocarpa and other Picea species do have predicted proteins with high similarity to the MeIAA methylesterase from Arabidopsis.
